Pathway: Vancomycin resistance - Marinobacter adhaerens
KEGG pathway mad01502
Organism: Marinobacter adhaerens (Prokaryotes > Bacteria > other Gammaproteobacteria > Marinobacter)
The steps and any description are KEGG's general ones. This genome's genes are matched to them by orthology.
Class: Human Diseases > Drug resistance: antimicrobial

Genes
  ddl (HP15_566): D-alanine-D-alanine ligase [K01921; EC 6.3.2.4]
  alr (HP15_630): alanine racemase [K01775; EC 5.1.1.1]
  HP15_560: UDP-N-acetylmuramoylalanyl-D-glutamyl-2,6-diaminopimelate-D-alanyl-D-alanyl ligase [K01929; EC 6.3.2.10]
  mraY (HP15_561): phospho-N-acetylmuramoyl-pentapeptide-transferase [K01000; EC 2.7.8.13]
  murG (HP15_564): UDP-N-acetylglucosamine--N-acetylmuramyl-(pentapeptide) pyrophosphoryl-undecaprenol N-acetylglucosamine transferase (Undecaprenyl-PP-MurNAc-pentapeptide-UDPGlcNAc GlcNAc transferase) [K02563; EC 2.4.1.227]
